# Protein biosynthesis > organelle machinery > mitochondrial ribosome biogenesis > large ribosomal subunit proteome > component uL10m or uL10c

Organism: Beta vulgaris subsp. vulgaris
Source: MapMan bin assignment (MapMan store resource 534)

Genes assigned to this bin (2):
- bv2_045880_uyam
- bv6_132570_ftxw

Identifier: 17.6.1.2.8
Parent bin: Protein biosynthesis > organelle machinery > mitochondrial ribosome biogenesis > large ribosomal subunit proteome
